Respiratory chain in Ornithobacterium rhinotracheale DSM 15997
Subsystem of EMBL GEMs Ornithobacterium rhinotracheale DSM 15997, a genome-scale metabolic model of Ornithobacterium rhinotracheale DSM 15997. It holds 3 reactions and 2 genes.
The model file names no subsystems; reactions are grouped by the subsystem or pathway that their identifiers have in BiGG, VMH, KEGG or MetaCyc, so a group may be only a fragment of its pathway.

1. FRDO, EC 1.18.1.2
   NADP+ + Reduced ferredoxin <-> H+ + NADPH + Oxidized ferredoxin  (cytosol)
   Genes: ORNRH_RS01410 and WP_081484580.1

2. LDH D1
   D-Lactate + Menaquinone 6 -> Pyruvate + Menaquinol 6  (cytosol)

3. NDH 1
   3 H+ [cytosol] + NADPH [cytosol] + Menaquinone 6 [cytosol] -> NADP+ [cytosol] + 2 H+ [extracellular space] + Menaquinol 6 [cytosol]

Genes: ORNRH_RS01410, WP_081484580.1